Clusters of the STRING functional association network
Organism: Citrus sinensis
Each line gives the genes, then the name.

A0A067E4Z3, A0A067E560, A0A067E960, A0A067EJR4, A0A067F315, A0A067FQF2, A0A067FV68, A0A067G1M3, A0A067GBP4, A0A067GKJ0, A0A067H0C9, A0A067H333, A0A067HD73 -> Mixed, incl. Abaxial cell fate specification, and Proximal/distal pattern formation
A0A067E560, A0A067EJR4, A0A067GBP4, A0A067GKJ0, A0A067HD73 -> Abaxial cell fate specification, and Proximal/distal pattern formation
A0A067E960, A0A067F315, A0A067FV68, A0A067G1M3, A0A067H333 -> Mixed, incl. Pigment accumulation in tissues, and UAA transporter family
A0A067E417, A0A067EZG5, A0A067FII6, A0A067FXT8, A0A067GI76 -> Dipeptide epimerase, and Receptor-like cytosolic serine/threonine-protein kinase RBK1/2/STUNTED
A0A067D2X1, A0A067DAN8, A0A067DF76, A0A067DJT9, A0A067DM72, A0A067DRP6, A0A067DXK6, A0A067E120, A0A067E998, A0A067EB33, A0A067EBG2, A0A067EC22, A0A067ECX9, A0A067ED32, A0A067EDZ0, A0A067EF88, A0A067EGW0, A0A067EMK8, A0A067EMX2, A0A067EXT9, A0A067F0D4, A0A067F1E8, A0A067F1I9, A0A067F2Q2, A0A067F815, A0A067F826, A0A067F916, A0A067F9U7, A0A067FBG1, A0A067FEY5, A0A067FF40, A0A067FIF2, A0A067FIW1, A0A067FLX8, A0A067FM69, A0A067FN76, A0A067FS08, A0A067FS97, A0A067FSB4, A0A067FY80, A0A067G021, A0A067G0L7, A0A067GCB3, A0A067GCQ7, A0A067GIE9, A0A067GMF7, A0A067GQ19, A0A067GY71, A0A067GYG2, A0A067GZ73, A0A067H6G1 -> Mixed, incl. Mitochondrial termination factor repeats, and Response to monoamine
A0A067D2X1, A0A067DAN8, A0A067DF76, A0A067DJT9, A0A067DRP6, A0A067DXK6, A0A067E120, A0A067E998, A0A067EB33, A0A067EBG2, A0A067EC22, A0A067ECX9, A0A067ED32, A0A067EDZ0, A0A067EF88, A0A067EGW0, A0A067EMK8, A0A067EMX2, A0A067EXT9, A0A067F0D4, A0A067F1E8, A0A067F1I9, A0A067F2Q2, A0A067F815, A0A067F826, A0A067F916, A0A067F9U7, A0A067FBG1, A0A067FF40, A0A067FIF2, A0A067FIW1, A0A067FLX8, A0A067FM69, A0A067FN76, A0A067FS08, A0A067FS97, A0A067FSB4, A0A067FY80, A0A067G021, A0A067G0L7, A0A067GCB3, A0A067GCQ7, A0A067GIE9, A0A067GMF7, A0A067GZ73, A0A067H6G1 -> Mixed, incl. Mitochondrial termination factor repeats, and Response to monoamine
A0A067D2X1, A0A067DAN8, A0A067DF76, A0A067DJT9, A0A067DRP6, A0A067DXK6, A0A067E120, A0A067E998, A0A067EBG2, A0A067EC22, A0A067ECX9, A0A067ED32, A0A067EDZ0, A0A067EF88, A0A067EGW0, A0A067EMK8, A0A067EMX2, A0A067EXT9, A0A067F1E8, A0A067F2Q2, A0A067F815, A0A067F826, A0A067F916, A0A067F9U7, A0A067FF40, A0A067FIF2, A0A067FIW1, A0A067FLX8, A0A067FN76, A0A067FS08, A0A067FS97, A0A067FSB4, A0A067FY80, A0A067G021, A0A067G0L7, A0A067GCB3, A0A067GCQ7, A0A067GIE9, A0A067GMF7, A0A067GZ73, A0A067H6G1 -> Mostly uncharacterized, incl. Response to monoamine, and RNA repair
A0A067D2X1, A0A067DAN8, A0A067DJT9, A0A067DXK6, A0A067E998, A0A067EBG2, A0A067ED32, A0A067EDZ0, A0A067EF88, A0A067EGW0, A0A067EMK8, A0A067EMX2, A0A067F1E8, A0A067F2Q2, A0A067F826, A0A067F916, A0A067F9U7, A0A067FF40, A0A067FIF2, A0A067FIW1, A0A067FLX8, A0A067FN76, A0A067FS08, A0A067FS97, A0A067FY80, A0A067G021, A0A067G0L7, A0A067GCB3, A0A067GCQ7, A0A067GIE9, A0A067GMF7, A0A067GZ73 -> Mixed, incl. RNA repair, and Mitochondrial termination factor repeats
A0A067D2X1, A0A067DAN8, A0A067DJT9, A0A067DXK6, A0A067E998, A0A067EBG2, A0A067ED32, A0A067EDZ0, A0A067EF88, A0A067EGW0, A0A067EMX2, A0A067F1E8, A0A067F2Q2, A0A067F9U7, A0A067FF40, A0A067FIF2, A0A067FIW1, A0A067FLX8, A0A067FN76, A0A067FS08, A0A067FS97, A0A067FY80, A0A067G021, A0A067GIE9, A0A067GMF7, A0A067GZ73 -> Mostly uncharacterized, incl. BTB/POZ domain-containing protein, and Mitochondrial termination factor repeats
A0A067D2X1, A0A067DAN8, A0A067DJT9, A0A067DXK6, A0A067E998, A0A067EBG2, A0A067ED32, A0A067EDZ0, A0A067EF88, A0A067EGW0, A0A067EMX2, A0A067F1E8, A0A067F2Q2, A0A067F9U7, A0A067FF40, A0A067FIF2, A0A067FLX8, A0A067FS08, A0A067GIE9, A0A067GZ73 -> Mixed, incl. BTB/POZ domain-containing protein, and Mitochondrial termination factor repeats
A0A067D2X1, A0A067DAN8, A0A067DJT9, A0A067DXK6, A0A067ED32, A0A067EDZ0, A0A067EF88, A0A067EMX2, A0A067F1E8, A0A067F9U7, A0A067FF40 -> Mixed, incl. BTB/POZ domain-containing protein, and Mitochondrial termination factor repeats
A0A067D2X1, A0A067DAN8, A0A067DJT9, A0A067ED32, A0A067EDZ0, A0A067EF88 -> BTB/POZ domain-containing protein, and Mitochondrial termination factor repeats
A0A067E998, A0A067EGW0, A0A067F2Q2, A0A067GIE9, A0A067GZ73 -> Mixed, incl. ATP-dependent protease La (LON) substrate-binding domain , and Fanconi anaemia nuclear complex
A0A067FN76, A0A067FS97, A0A067FY80, A0A067G021, A0A067GMF7 -> Mixed, incl. F-box protein EID1-like, and Family of unknown function (DUF716)
A0A067EMK8, A0A067F826, A0A067F916, A0A067G0L7, A0A067GCB3, A0A067GCQ7 -> RNA repair, and Regulation of asymmetric cell division
A0A067DF76, A0A067DRP6, A0A067E120, A0A067EXT9, A0A067H6G1 -> Response to monoamine, and Uncharacterized protein At4g14450-like
A0A067DM72, A0A067FEY5, A0A067GQ19, A0A067GY71, A0A067GYG2 -> Mixed, incl. FCS-Like Zinc finger 12/13/14, and Transcription factor bHLH95-like, basic helix-loop-helix domain
A0A067D0M4, A0A067D1Q3, A0A067D8J6, A0A067DB75, A0A067DDA6, A0A067DEC2, A0A067DEU1, A0A067DHN1, A0A067DJF5, A0A067DNP5, A0A067DRX6, A0A067DSR2, A0A067DT62, A0A067E1X8, A0A067EJH2, A0A067FE77, A0A067FYT5, A0A067G5E7, A0A067GBW7, A0A067GN64, A0A067GPL6, A0A067H0J5, A0A067H1B5, A0A067H2V3 -> Mixed, incl. PAN-like domain, and Regulation of shoot apical meristem development
A0A067D0M4, A0A067D1Q3, A0A067D8J6, A0A067DB75, A0A067DDA6, A0A067DEU1, A0A067DHN1, A0A067DJF5, A0A067DNP5, A0A067DRX6, A0A067DSR2, A0A067DT62, A0A067EJH2, A0A067FE77, A0A067FYT5, A0A067G5E7, A0A067GN64, A0A067H0J5 -> Mixed, incl. PAN-like domain, and Protein THYLAKOID ASSEMBLY 8-like
A0A067DB75, A0A067DEU1, A0A067DSR2, A0A067DT62, A0A067FE77, A0A067FYT5 -> Mixed, incl. Protein THYLAKOID ASSEMBLY 8-like, and GROWING PLUS-END TRACKING 1/2
A0A067D8J6, A0A067DHN1, A0A067DRX6, A0A067GN64, A0A067H0J5 -> Mixed, incl. Protein BRANCHLESS TRICHOME-like, and PAN-like domain
A0A067DEC2, A0A067E1X8, A0A067GBW7, A0A067H1B5, A0A067H2V3 -> Mixed, incl. Regulation of shoot apical meristem development, and F-box-like
A0A067E427, A0A067ENX5, A0A067EQI9, A0A067G4H5, A0A067GF11 -> Mixed, incl. C2H2-type zinc-finger protein AZF1/2/3-like, and Senescence regulator
A0A067DAI0, A0A067DF07, A0A067DF88, A0A067DFY1, A0A067DSU3, A0A067DYF8, A0A067E6Q2, A0A067E7D1, A0A067EA78, A0A067EB36, A0A067ECE1, A0A067ED33, A0A067ED51, A0A067EHU5, A0A067EPS2, A0A067ESK7, A0A067ETF4, A0A067ETN1, A0A067F809, A0A067FAR9, A0A067FJG2, A0A067FPQ9, A0A067FXN1, A0A067FXZ8, A0A067FYW7, A0A067G3Q7, A0A067GMZ8, A0A067GTR2, A0A067GW14, A0A067GZ94, A0A067HBS8, A0A067HCQ0 -> Mostly uncharacterized, incl. Positive regulation of cell population proliferation, and Legume lectin
A0A067DF07, A0A067DF88, A0A067DFY1, A0A067DYF8, A0A067E7D1, A0A067ED51, A0A067EHU5, A0A067ESK7, A0A067F809, A0A067FJG2, A0A067FPQ9, A0A067FXN1, A0A067FYW7, A0A067GTR2, A0A067GW14, A0A067HBS8, A0A067HCQ0 -> Mostly uncharacterized, incl. Legume lectin, and Protein of unknown function (DUF1639)
A0A067DF07, A0A067DF88, A0A067DFY1, A0A067DYF8, A0A067ESK7, A0A067F809, A0A067FJG2, A0A067FYW7, A0A067GTR2, A0A067GW14, A0A067HBS8, A0A067HCQ0 -> Mixed, incl. Legume lectin, and Protein of unknown function (DUF1639)
A0A067DF07, A0A067DF88, A0A067ESK7, A0A067FJG2, A0A067HCQ0 -> Mixed, incl. Protein of unknown function (DUF1639), and Legume lectin
A0A067DAI0, A0A067DSU3, A0A067E6Q2, A0A067EA78, A0A067EB36, A0A067ECE1, A0A067ED33, A0A067EPS2, A0A067ETF4, A0A067ETN1, A0A067FAR9, A0A067FXZ8, A0A067G3Q7, A0A067GMZ8, A0A067GZ94 -> Mixed, incl. Positive regulation of cell population proliferation, and Response to nitrite
A0A067EA78, A0A067EB36, A0A067ECE1, A0A067EPS2, A0A067ETF4, A0A067ETN1 -> Mixed, incl. Positive regulation of cell population proliferation, and BTB/POZ domain-containing protein
A0A067DAI0, A0A067E6Q2, A0A067ED33, A0A067FAR9, A0A067FXZ8, A0A067GZ94 -> Mixed, incl. Response to nitrite, and Rubber elongation factor protein (REF)
A0A067DG27, A0A067FA59, A0A067FMV1, A0A067GID9, A0A067H219 -> Mixed, incl. Fanconi anaemia nuclear complex, and HD domain
A0A067EVS3, A0A067F883, A0A067FL47, A0A067FUB0, A0A067G2W3 -> Mixed, incl. Tetraspani, plant, and Leucine-rich repeat, cysteine-containing subtype
A0A067E6W6, A0A067E7X7, A0A067ETI7, A0A067FJV3, A0A067G3E9, A0A067GMF6 -> Mixed, incl. carboxyl-O-methyltransferase activity, and Glycosyl transferase family group 2
A0A067D3H5, A0A067D3Y7, A0A067DBN9, A0A067E2P0, A0A067EV19, A0A067F3E1, A0A067F6W2, A0A067FE27 -> Mixed, incl. Fatty-acid-binding protein 1, and Sterile alpha motif.
A0A067DJW8, A0A067E1W4, A0A067EBR4, A0A067EV17, A0A067F2A5, A0A067FMP6, A0A067G5U9, A0A067G7H3, A0A067G846, A0A067GK74, A0A067GV56, A0A067H347, A0A067H604 -> Mostly uncharacterized, incl. Histone H3-K9 dimethylation, and CW-type Zinc Finger
A0A067DJW8, A0A067E1W4, A0A067FMP6, A0A067G5U9, A0A067GV56 -> E motif, and PPR repeat
A0A067EV17, A0A067F2A5, A0A067G7H3, A0A067G846, A0A067GK74, A0A067H347 -> Mixed, incl. Histone H3-K9 dimethylation, and CW-type Zinc Finger
A0A067DZS4, A0A067ELJ3, A0A067EXJ6, A0A067F1M4, A0A067FDG2, A0A067FQJ8, A0A067FWD2, A0A067GMX2, A0A067GQT2, A0A067H681 -> Mitochondrial proton-transporting ATP synthase complex assembly, and Protein of unknown function, DUF604
A0A067F1M4, A0A067FDG2, A0A067FQJ8, A0A067FWD2, A0A067GMX2 -> Protein of unknown function, DUF604, and Cytokinetic process
A0A067DZS4, A0A067ELJ3, A0A067EXJ6, A0A067GQT2, A0A067H681 -> Mitochondrial proton-transporting ATP synthase complex assembly, and Domain of unknown function DUF155
